KBase model GCF_000496595.1: Exchange and demand reactions
Organism: Candidatus Liberibacter americanus str. Sao Paulo
31 reactions.

Boundary reactions, extracellular space, leaves the system: CO2; Succinate; Fumarate; BET; L-Aspartate; D-Methionine; L-methionine R-oxide; L-Malate; L-Methionine S-oxide; L-Glutamate; L-Methionine; L-Proline.

Boundary reactions, extracellular space, both ways: Co2+; Zn2+; Mg; Mn2+; Cl-; fe3; D-Glucose; NH3; Na+; Phosphate; Ca2+; K+; O2; H+; H2O; Cu2+; Sulfate.

Boundary reactions, cytosol, leaves the system: S-Adenosyl-4-methylthio-2-oxobutanoate; Biomass.